Regulon: Rsa1.0_03536.1_g00002.1 targets
Species: Raphanus sativus
Database: PlantRegMap
Method: promoter motif matches that lie in conserved elements or pass the FunTFBS conservation filter

Targets with a functional binding site (FunTFBS) (23):
Rsa1.0_00065.1_g00016.1, Rsa1.0_00090.1_g00021.1, Rsa1.0_00098.1_g00029.1, Rsa1.0_00159.1_g00017.1, Rsa1.0_00358.1_g00007.1, Rsa1.0_00369.1_g00025.1, Rsa1.0_00389.1_g00017.1, Rsa1.0_00433.1_g00014.1, Rsa1.0_00605.1_g00007.1, Rsa1.0_00718.1_g00013.1, Rsa1.0_00721.1_g00004.1, Rsa1.0_00972.1_g00001.1, Rsa1.0_01149.1_g00003.1, Rsa1.0_01504.1_g00012.1, Rsa1.0_01552.1_g00005.1, Rsa1.0_02737.1_g00003.1, Rsa1.0_02976.1_g00002.1, Rsa1.0_03248.1_g00004.1, Rsa1.0_04213.1_g00002.1, Rsa1.0_04225.1_g00002.1, Rsa1.0_05336.1_g00004.1, Rsa1.0_05346.1_g00004.1, Rsa1.0_05570.1_g00001.1

Targets with a motif in a conserved element (99):
Rsa1.0_00004.1_g00023.1, Rsa1.0_00018.1_g00035.1, Rsa1.0_00026.1_g00032.1, Rsa1.0_00036.1_g00031.1, Rsa1.0_00040.1_g00036.1, Rsa1.0_00046.1_g00004.1, Rsa1.0_00070.1_g00013.1, Rsa1.0_00076.1_g00009.1, Rsa1.0_00078.1_g00020.1, Rsa1.0_00131.1_g00044.1, Rsa1.0_00131.1_g00045.1, Rsa1.0_00152.1_g00021.1, Rsa1.0_00154.1_g00009.1, Rsa1.0_00161.1_g00022.1, Rsa1.0_00189.1_g00005.1, Rsa1.0_00212.1_g00006.1, Rsa1.0_00212.1_g00024.1, Rsa1.0_00246.1_g00019.1, Rsa1.0_00254.1_g00001.1, Rsa1.0_00260.1_g00001.1, Rsa1.0_00261.1_g00002.1, Rsa1.0_00269.1_g00027.1, Rsa1.0_00273.1_g00038.1, Rsa1.0_00284.1_g00003.1, Rsa1.0_00286.1_g00014.1,
Rsa1.0_00286.1_g00015.1, Rsa1.0_00301.1_g00053.1, Rsa1.0_00305.1_g00007.1, Rsa1.0_00306.1_g00024.1, Rsa1.0_00315.1_g00005.1, Rsa1.0_00325.1_g00006.1, Rsa1.0_00347.1_g00015.1, Rsa1.0_00411.1_g00015.1, Rsa1.0_00447.1_g00010.1, Rsa1.0_00451.1_g00026.1, Rsa1.0_00585.1_g00012.1, Rsa1.0_00608.1_g00013.1, Rsa1.0_00616.1_g00010.1, Rsa1.0_00616.1_g00011.1, Rsa1.0_00618.1_g00006.1, Rsa1.0_00671.1_g00014.1, Rsa1.0_00700.1_g00001.1, Rsa1.0_00706.1_g00019.1, Rsa1.0_00707.1_g00016.1, Rsa1.0_00737.1_g00005.1, Rsa1.0_00771.1_g00002.1, Rsa1.0_00800.1_g00003.1, Rsa1.0_00838.1_g00018.1, Rsa1.0_00844.1_g00001.1, Rsa1.0_00904.1_g00009.1,
Rsa1.0_00937.1_g00001.1, Rsa1.0_00970.1_g00003.1, Rsa1.0_00991.1_g00002.1, Rsa1.0_00997.1_g00011.1, Rsa1.0_01100.1_g00006.1, Rsa1.0_01156.1_g00001.1, Rsa1.0_01156.1_g00002.1, Rsa1.0_01182.1_g00025.1, Rsa1.0_01240.1_g00007.1, Rsa1.0_01285.1_g00014.1, Rsa1.0_01308.1_g00006.1, Rsa1.0_01387.1_g00009.1, Rsa1.0_01387.1_g00010.1, Rsa1.0_01476.1_g00010.1, Rsa1.0_01561.1_g00004.1, Rsa1.0_01585.1_g00005.1, Rsa1.0_01701.1_g00006.1, Rsa1.0_01769.1_g00008.1, Rsa1.0_01809.1_g00005.1, Rsa1.0_01996.1_g00008.1, Rsa1.0_02037.1_g00004.1, Rsa1.0_02110.1_g00005.1, Rsa1.0_02592.1_g00001.1, Rsa1.0_02682.1_g00001.1, Rsa1.0_02814.1_g00007.1,
Rsa1.0_02891.1_g00004.1, Rsa1.0_03134.1_g00007.1, Rsa1.0_03136.1_g00003.1, Rsa1.0_03271.1_g00002.1, Rsa1.0_03294.1_g00006.1, Rsa1.0_03337.1_g00002.1, Rsa1.0_03445.1_g00001.1, Rsa1.0_03474.1_g00005.1, Rsa1.0_03525.1_g00002.1, Rsa1.0_03572.1_g00004.1, Rsa1.0_03572.1_g00005.1, Rsa1.0_03828.1_g00001.1, Rsa1.0_04023.1_g00001.1, Rsa1.0_04209.1_g00002.1, Rsa1.0_04236.1_g00003.1, Rsa1.0_04689.1_g00002.1, Rsa1.0_04740.1_g00001.1, Rsa1.0_05123.1_g00002.1, Rsa1.0_05379.1_g00001.1, Rsa1.0_05572.1_g00002.1, Rsa1.0_05623.1_g00003.1, Rsa1.0_06503.1_g00002.1, Rsa1.0_06784.1_g00002.1, Rsa1.0_06784.1_g00003.1
